MapMan bin: Protein modification > phosphorylation > TKL protein kinase superfamily > protein kinase (LRR-XI)
Species: Punica granatum
Database: MapMan bin assignment (PLAZA 5.0)
Identifier: 18.4.1.11
Parent bin: Protein modification > phosphorylation > TKL protein kinase superfamily

Genes assigned to this bin (28):
PGR004G0160 PGR004G0705 PGR031G0445 PGR031G2221 PGR031G2532 PGR031G3078 PGR042G0412 PGR042G0454 PGR042G1537 PGR042G1539 PGR042G2807 PGR042G3228 PGR042G3981 PGR044G0540 PGR044G2164 PGR083G0098 PGR083G0187 PGR083G1018 PGR083G2685 PGR102G0737 PGR102G1317 PGR142G0310 PGR142G0447 PGR142G1325 PGR142G1963
PGR142G3073 PGR142G3493 PGR142G4398
